Murein Recycling in Porphyromonas levii DSM 23370
Subsystem of EMBL GEMs Porphyromonas levii DSM 23370, a genome-scale metabolic model of Porphyromonas levii DSM 23370. It holds 25 reactions and 11 genes.
The model file names no subsystems; reactions are grouped by the subsystem or pathway that their identifiers have in BiGG, VMH, KEGG or MetaCyc, so a group may be only a fragment of its pathway.

- L-alanine-L-glutamate + H2O → L-Alanine + L-Glutamate in the cytosol. L-alanyl-gamma-L-glutamate peptidase (EC 3.4.13.18), encoded by WP_018357692.1.
- H2O + Two disacharide linked murein units, pentapeptide crosslinked tetrapeptide (A2pm->D-ala) (middle of chain) → Two linked disacharide pentapeptide and tetrapeptide murein units (uncrosslinked, middle of chain) in the periplasm. Murein D,D-endopeptidase (murein5px4p) (periplasm), encoded by WP_018358404.1.
- H2O + Three disacharide linked murein units (tetrapeptide crosslinked tetrapeptide (A2pm->D-ala) & tetrapeptide corsslinked tetrapeptide (A2pm->D-ala)) (middle of chain) → Three disacharide linked murein units (tetrapeptide crosslinked tetrapeptide (A2pm->D-ala), one uncrosslinked tetrapaptide) (middle of chain) in the periplasm. Murein D,D-endopeptidase (murein4px4px4p) (periplasm), encoded by WP_018358404.1.
- Three disacharide linked murein units (tetrapeptide crosslinked tetrapeptide (A2pm->D-ala), one uncrosslinked tetrapaptide) (middle of chain) → N-Acetyl-D-glucosamine(anhydrous)N-Acetylmuramyl-tetrapeptide + Two disacharide linked murein units, tetrapeptide corsslinked tetrapeptide (A2pm->D-ala) (middle of chain) in the periplasm. Murein lytic transglycosylase (murein4px4p4p) (periplasm), encoded by WP_018358551.1 or WP_051074803.1.
- N-Acetyl-D-glucosamine(anhydrous)N-Acetylmuramyl-tetrapeptide + H2O → L-alanine-D-glutamate-meso-2,6-diaminoheptanedioate-D-alanine + N-Acetyl-D-glucosamine(anhydrous)N-Acetylmuramic acid in the periplasm. N-Acetyl-D-glucosamine(anhydrous)N-Acetylmuramyl-tetrapeptide amidase (periplasm), encoded by WP_018358945.1.
- N-Acetyl-D-glucosamine(anhydrous)N-Acetylmuramic acid [periplasm] + H+ [periplasm] → N-Acetyl-D-glucosamine(anhydrous)N-Acetylmuramic acid [cytosol] + H+ [cytosol]. GlcNAc-anhMurNAc transport in via proton symport (periplasm), no gene assigned.
- N-Acetyl-D-glucosamine(anhydrous)N-Acetylmuramic acid + H2O → N-Acetyl-D-glucosamine + 1,6-anhydrous-N-Acetylmuramate in the cytosol. N-Acetyl-D-glucosamine(anhydrous)N-Acetylmuramyl beta -1,4-N-acetylglucosaminidase, encoded by WP_018358113.1.
- N-Acetyl-D-glucosamine + ATP → N-Acetyl-D-glucosamine 6-phosphate + ADP + H+ in the cytosol. N-acetylglucosamine kinase (EC 2.7.1.59), no gene assigned.
- 1,6-anhydrous-N-Acetylmuramate + ATP + H2O → N-acetylmuramate 6-phosphate + ADP + H+ in the cytosol. 1,6-anhydrous-N-Acetylmuramate kinase, no gene assigned.
- N-Acetyl-D-glucosamine(anhydrous)N-Acetylmuramyl-tetrapeptide [periplasm] + H+ [periplasm] → N-Acetyl-D-glucosamine(anhydrous)N-Acetylmuramyl-tetrapeptide [cytosol] + H+ [cytosol]. GlcNAc-anhMurNAc tetrapeptide transport in via proton symport (periplasm), no gene assigned.
- N-Acetyl-D-glucosamine(anhydrous)N-Acetylmuramyl-tetrapeptide + H2O → L-alanine-D-glutamate-meso-2,6-diaminoheptanedioate-D-alanine + N-Acetyl-D-glucosamine(anhydrous)N-Acetylmuramic acid in the cytosol. N-Acetyl-D-glucosamine(anhydrous)N-Acetylmuramyl-tetrapeptide amidase, encoded by WP_018358945.1.
- L-alanine-D-glutamate-meso-2,6-diaminoheptanedioate-D-alanine + H2O → L-alanine-D-glutamate-meso-2,6-diaminoheptanedioate + D-Alanine in the cytosol. Tetrapeptide L,D-carboxypeptidase, no gene assigned.
- L-alanine-D-glutamate-meso-2,6-diaminoheptanedioate + ATP + UDP-N-acetylmuramate → ADP + H+ + Phosphate + UDP-N-acetylmuramoyl-L-alanyl-D-gamma-glutamyl-meso-2,6-diaminopimelate in the cytosol. UDP-N-acetylmuramate:L-alanyl-gamma-D-glutamyl-meso-diaminopimelate ligase, no gene assigned.
- N-Acetyl-D-glucosamine(anhydrous)N-Acetylmuramyl-tetrapeptide + H2O → N-Acetyl-D-glucosamine + 1,6-anhydrous-N-Acetylmuramyl-tetrapeptide in the cytosol. N-Acetyl-D-glucosamine(anhydrous)N-Acetylmuramyl-tetrapeptide beta -1,4-N-acetylglucosaminidase, encoded by WP_018358113.1.
- 1,6-anhydrous-N-Acetylmuramyl-tetrapeptide + H2O → L-alanine-D-glutamate-meso-2,6-diaminoheptanedioate-D-alanine + 1,6-anhydrous-N-Acetylmuramate in the cytosol. Anhydrous-N-Acetylmuramyl-tetrapeptide amidase, encoded by WP_018358945.1.
- H2O + Two disacharide linked murein units, tetrapeptide corsslinked tetrapeptide (A2pm->D-ala) (middle of chain) → Two linked disacharide tetrapeptide murein units (uncrosslinked, middle of chain) in the periplasm. Murein D,D-endopeptidase (murein4px4p) (periplasm), encoded by WP_018358404.1.
- Two linked disacharide tetrapeptide murein units (uncrosslinked, middle of chain) → 2 N-Acetyl-D-glucosamine(anhydrous)N-Acetylmuramyl-tetrapeptide in the periplasm. Murein lytic transglycosylase (murein4p4p) (periplasm), encoded by WP_018358551.1 or WP_051074803.1.
- H2O + Two disacharide linked murein units, tripeptide crosslinked tripeptide (A2pm->A2pm) (middle of chain) → Two linked disacharide tripeptide murein units (uncrosslinked, middle of chain) in the periplasm. Murein L,D-endopeptidase (murein3px3p) (periplasm), encoded by WP_018357638.1 or WP_018358323.1 or WP_018358755.1 or WP_018359274.1 or WP_083900372.1.
- Two linked disacharide tripeptide murein units (uncrosslinked, middle of chain) → 2 N-Acetyl-D-glucosamine(anhydrous)N-Acetylmuramyl-tripeptide in the periplasm. Murein lytic transglycosylase (murein3p3p) (periplasm), encoded by WP_018358551.1 or WP_051074803.1.
- N-Acetyl-D-glucosamine(anhydrous)N-Acetylmuramyl-tripeptide [periplasm] + H+ [periplasm] → N-Acetyl-D-glucosamine(anhydrous)N-Acetylmuramyl-tripeptide [cytosol] + H+ [cytosol]. GlcNAc-anhMurNAc tripeptide transport in via proton symport (periplasm), no gene assigned.
- N-Acetyl-D-glucosamine(anhydrous)N-Acetylmuramyl-tripeptide + H2O → L-alanine-D-glutamate-meso-2,6-diaminoheptanedioate + N-Acetyl-D-glucosamine(anhydrous)N-Acetylmuramic acid in the cytosol. N-Acetyl-D-glucosamine(anhydrous)N-Acetylmuramyl-tripeptide amidase, encoded by WP_018358945.1.
- N-Acetyl-D-glucosamine(anhydrous)N-Acetylmuramyl-tripeptide + H2O → N-Acetyl-D-glucosamine + 1,6-anhydrous-N-Acetylmuramyl-tripeptide in the cytosol. N-Acetyl-D-glucosamine(anhydrous)N-Acetylmuramyl-tripeptide beta -1,4-N-acetylglucosaminidase, encoded by WP_018358113.1.
- 1,6-anhydrous-N-Acetylmuramyl-tripeptide + H2O → L-alanine-D-glutamate-meso-2,6-diaminoheptanedioate + 1,6-anhydrous-N-Acetylmuramate in the cytosol. Anhydrous-N-Acetylmuramyl-tripeptide amidase, encoded by WP_018358945.1.
- H2O + Two disacharide linked murein units, pentapeptide corsslinked tripeptide (A2pm->A2pm) (middle of chain) → Two linked disacharide pentapeptide and tripeptide murein units (uncrosslinked, middle of chain) in the periplasm. Murein L,D-endopeptidase (murein5px3p) (periplasm), encoded by WP_018357638.1 or WP_018358323.1 or WP_018358755.1 or WP_018359274.1 or WP_083900372.1.
- Two linked disacharide tetrapeptide and tripeptide murein units (uncrosslinked, middle of chain) → N-Acetyl-D-glucosamine(anhydrous)N-Acetylmuramyl-tripeptide + N-Acetyl-D-glucosamine(anhydrous)N-Acetylmuramyl-tetrapeptide in the periplasm. Murein lytic transglycosylase (murein4p3p) (periplasm), encoded by WP_018358551.1 or WP_051074803.1.